KBase model GCF_000013165.1: Purine metabolism
Organism: Ehrlichia sennetsu str. Miyayama
25 reactions and 18 genes.
The model file names no subsystems; reactions are grouped by the subsystem or pathway that their identifiers have in BiGG, VMH, KEGG or MetaCyc, so a group may be only a fragment of its pathway.

- ATP + AMP + H+ ⇌ 2 ADP in the cytosol. ATP:AMP phosphotransferase (EC 2.7.4.3), encoded by NSE_RS01170.
- H+ + 5'-Phosphoribosyl-4-carboxy-5-aminoimidazole → CO2 + AIR in the cytosol. 1-(5-Phospho-D-ribosyl)-5-amino-4-imidazolecarboxylate carboxy-lyase (EC 4.1.1.21), encoded by (NSE_RS00935 and NSE_RS03935) or NSE_RS03935 or NSE_RS00935.
- ATP + 5'-Phosphoribosylformylglycinamidine ⇌ ADP + Phosphate + H+ + AIR in the cytosol. 2-(Formamido)-N1-(5-phosphoribosyl)acetamidine cyclo-ligase (ADP-forming) (EC 6.3.3.1), encoded by NSE_RS00130.
- 5-Hydroxy-2-oxo-4-ureido-2,5-dihydro-1H-imidazole-5-carboxylate → CO2 + (R)-Allantoin in the cytosol. rxn04457, no gene assigned.
- H2O + L-Glutamine + PRPP → PPi + L-Glutamate + H+ + 5-Phosphoribosylamine in the cytosol. 5-phosphoribosylamine:diphosphate phospho-alpha-D-ribosyltransferase (glutamate-amidating) (EC 2.4.2.14), encoded by NSE_RS00755.
- ATP + Glycine + 5-Phosphoribosylamine → ADP + Phosphate + H+ + GAR in the cytosol. 5-Phospho-D-ribosylamine:glycine ligase (ADP-forming) (EC 6.3.4.13), encoded by NSE_RS03770.
- 10-Formyltetrahydrofolate + GAR ⇌ H+ + Tetrahydrofolate + N-Formyl-GAR in the cytosol. 10-Formyltetrahydrofolate:5'-phosphoribosylglycinamide formyltransferase (EC 2.1.2.2), encoded by NSE_RS01915.
- 10-Formyltetrahydrofolate + AICAR ⇌ Tetrahydrofolate + FAICAR in the cytosol. 10-Formyltetrahydrofolate:5'-phosphoribosyl-5-amino-4-imidazolecarboxamide formyltransferase (EC 2.1.2.3), encoded by NSE_RS00725.
- H2O + IMP ⇌ FAICAR in the cytosol. IMP 1,2-hydrolase (decyclizing) (EC 2.1.2.3, 3.5.4.10), encoded by NSE_RS00725.
- H2O + ATP + L-Glutamine + N-Formyl-GAR → ADP + Phosphate + L-Glutamate + H+ + 5'-Phosphoribosylformylglycinamidine in the cytosol. 5'-Phosphoribosylformylglycinamide:L-glutamine amido-ligase (ADP-forming) (EC 6.3.5.3), encoded by NSE_RS03300 and NSE_RS01810.
- ATP + GDP ⇌ ADP + GTP in the cytosol. ATP:GDP phosphotransferase (EC 2.7.4.6), encoded by NSE_RS02300.
- GTP + L-Aspartate + IMP → Phosphate + GDP + 2 H+ + Adenylosuccinate in the cytosol. IMP:L-aspartate ligase (GDP-forming) (EC 6.3.4.4), encoded by NSE_RS00895.
- Adenylosuccinate ⇌ AMP + Fumarate in the cytosol. N6-(1,2-dicarboxyethyl)AMP AMP-lyase (fumarate-forming) (EC 4.3.2.2), encoded by NSE_RS00265.
- SAICAR ⇌ H+ + Fumarate + AICAR in the cytosol. 1-(5'-Phosphoribosyl)-5-amino-4-(N-succinocarboxamide)-imidazole AMP-lyase (EC 4.3.2.2), encoded by NSE_RS00265.
- ATP + H+ + dGMP ⇌ ADP + dGDP in the cytosol. ATP:(d)GMP phosphotransferase (EC 2.7.4.12, 2.7.4.8), encoded by NSE_RS02950.
- ATP + dGDP ⇌ ADP + dGTP in the cytosol. ATP:dGDP phosphotransferase (EC 2.7.4.6), encoded by NSE_RS02300.
- ATP + L-Aspartate + 5'-Phosphoribosyl-4-carboxy-5-aminoimidazole → ADP + Phosphate + H+ + SAICAR in the cytosol. 1-(5-Phosphoribosyl)-5-amino-4-carboxyimidazole:L-aspartate ligase (ADP-forming) (EC 6.3.2.6), encoded by NSE_RS03475.
- ATP + IDP ⇌ ADP + ITP in the cytosol. ATP:IDP phosphotransferase (EC 2.7.4.6), encoded by NSE_RS02300.
- ADP + trdrd → H2O + dADP + trdox in the cytosol. 2'-Deoxyadenosine 5'-diphosphate:oxidized-thioredoxin 2'-oxidoreductase (EC 1.17.4.1), encoded by NSE_RS02120 or NSE_RS01670.
- ATP + H+ + dAMP ⇌ ADP + dADP in the cytosol. ATP:dAMP phosphotransferase (EC 2.7.4.11, 2.7.4.3), encoded by NSE_RS01170.
- ATP + dADP ⇌ ADP + dATP in the cytosol. ATP:dADP phosphotransferase (EC 2.7.4.6), encoded by NSE_RS02300.
- H2O + NAD + IMP ⇌ NADH + H+ + XMP in the cytosol. IMP:NAD+ oxidoreductase (EC 1.1.1.205), encoded by NSE_RS02145.
- ATP + NH3 + XMP → PPi + AMP + 3 H+ + GMP in the cytosol. Xanthosine-5'-phosphate:ammonia ligase (AMP-forming) (EC 6.3.4.1, 6.3.5.2), no gene assigned.
- ATP + H+ + GMP ⇌ ADP + GDP in the cytosol. ATP:GMP phosphotransferase (EC 2.7.4.8), encoded by NSE_RS02950.
- GDP + trdrd → H2O + dGDP + trdox in the cytosol. 2'-Deoxyguanosine 5'-diphosphate:oxidized-thioredoxin 2'-oxidoreductase (EC 1.17.4.1), encoded by NSE_RS02120 or NSE_RS01670.

Genes: NSE_RS00265, NSE_RS01170, NSE_RS00935, NSE_RS03935, NSE_RS00755, NSE_RS02300, NSE_RS00895, NSE_RS02950, NSE_RS03475, NSE_RS00725, NSE_RS03770, NSE_RS02120, NSE_RS01670, NSE_RS00130, NSE_RS02145, NSE_RS03300, NSE_RS01810, NSE_RS01915